Peptidoglycan biosynthesis in unclassified Prevotella (metagenomic species pangenome msp_1174)
Subsystem of Gut microbiome atlas model msp_1174, a genome-scale metabolic model of unclassified Prevotella (metagenomic species pangenome msp_1174). It holds 6 reactions.
The model file names no subsystems; reactions are grouped by the subsystem or pathway that their identifiers have in BiGG, VMH, KEGG or MetaCyc, so a group may be only a fragment of its pathway.

1. Undecaprenyl-diphosphate phosphohydrolase, EC 3.6.1.27
   H2O + Bactoprenyl diphosphate -> Phosphate + H+ + Undecaprenylphosphate  (cytosol)

2. UDPMurAc(oyl-L-Ala-D-gamma-Glu-L-Lys-D-Ala-D-Ala):undecaprenyl-, EC 2.7.8.13
   Undecaprenylphosphate + UDPMurAc(oyl-L-Ala-D-gamma-Glu-L-Lys-D-Ala-D-Ala) <-> UMP + MurAc(oyl-L-Ala-D-gamma-Glu-L-Lys-D-Ala-D-Ala)-diphospho- undecaprenol  (cytosol)

3. UDPMurAc(oyl-L-Ala-D-gamma-Glu-L-Lys-D-Ala-D-Ala):undecaprenyl-, EC 2.7.8.13
   Undecaprenylphosphate + UDP-N-acetylmuramoyl-L-alanyl-D-glutamyl-6-carboxy-L-lysyl-D-alanyl- D-alanine <-> UMP + Undecaprenyl-diphospho-N-acetylmuramoyl-L-alanyl-D-glutamyl-meso-2-6-diaminopimeloyl-D-alanyl-D-alanine  (cytosol)

4. UDP-N-acetylglucosamine-N-acetylmuramyl-(pentapeptide)pyrophosphoryl-undecaprenol N-acetylglucosamine transferase, EC 2.4.1.227
   UDP-N-acetylglucosamine + Undecaprenyl-diphospho-N-acetylmuramoyl-L-alanyl-D-glutamyl-meso-2-6-diaminopimeloyl-D-alanyl-D-alanine <-> UDP + Undecaprenyl-diphospho-N-acetylmuramoyl--N-acetylglucosamine-L-ala-D-glu-meso-2-6-diaminopimeloyl-D-ala-D-ala  (cytosol)

5. UDP-N-acetylglucosamine-N-acetylmuramyl-(pentapeptide)pyrophosphoryl-undecaprenol N-acetylglucosamine transferase, EC 2.4.1.227
   UDP-N-acetylglucosamine + MurAc(oyl-L-Ala-D-gamma-Glu-L-Lys-D-Ala-D-Ala)-diphospho- undecaprenol <-> UDP + Undecaprenyl-diphospho-N-acetylmuramoyl-(N-acetylglucosamine)-L-alanyl-gamma-D-glutamyl-L-lysyl-D-alanyl-D-alanine  (cytosol)

6. Undecaprenyl-diphospho-N-acetylmuramoyl-(N-acetylglucosamine)-, EC 6.3.1.2
   ATP + NH3 + Undecaprenyl-diphospho-N-acetylmuramoyl-(N-acetylglucosamine)-L-alanyl-gamma-D-glutamyl-L-lysyl-D-alanyl-D-alanine -> ADP + Phosphate + H+ + Undecaprenyl-diphospho-N-acetylmuramoyl-(N-acetylglucosamine)-L-alanyl-D-isoglutaminyl-L-lysyl-D-alanyl-D-alanine  (cytosol)